UMP biosynthesis via salvage pathway in Photobacterium proteolyticum

Class: Pyrimidine metabolism. Proteins placed by automatic annotation (unreviewed entries).

Sub-pathway: UMP from uridine
Step 1 of 1: uridine/cytidine kinase (EC 2.7.1.48). Genes: udk (BIT28_13355, A0A1Q9GKB9)
  uridine + ATP = UMP + ADP + H(+) [RHEA:16825]
  cytidine + ATP = CMP + ADP + H(+) [RHEA:24674]

Sub-pathway: uracil from uridine (phosphorylase route)
Step 1 of 1: uridine phosphorylase (EC 2.4.2.3); pyrimidine-nucleoside phosphorylase (EC 2.4.2.2). Genes: BIT28_13060 (A0A1Q9GK60)
  uridine + phosphate = alpha-D-ribose 1-phosphate + uracil [RHEA:24388]

Sub-pathway: UMP from uracil
Step 1 of 1: uracil phosphoribosyltransferase (EC 2.4.2.9). Genes: upp (BIT28_14935, A0A1Q9GKN1)
  UMP + diphosphate = 5-phospho-alpha-D-ribose 1-diphosphate + uracil [RHEA:13017]
